# Xylella fastidiosa M23

Carbohydrate-active enzymes of this genome, by CAZy family (locus or protein name [GenBank protein]).
Taxonomy ID: 405441
Lineage: cellular organisms; Bacteria; Pseudomonadati; Pseudomonadota; Gammaproteobacteria; Lysobacterales; Lysobacteraceae; Xylella; Xylella fastidiosa
Glycoside Hydrolases (GH) in 26 proteins; GlycosylTransferases (GT) in 27 proteins; Carbohydrate Esterases (CE) in 2 proteins; Carbohydrate-Binding Modules (CBM) in 5 proteins

GH2 (1): XfasM23_1928 [ACB93328.1]
GH3 (3): XfasM23_1732 [ACB93136.1]; XfasM23_1929 [ACB93329.1]; XfasM23_1468 [ACB92879.1]
GH5 (1): XfasM23_2164 [ACB93560.1]
GH5+CBM2 (1): XfasM23_1953 [ACB93352.1]
GH5+CBM63 (1): XfasM23_1958 [ACB93357.1]
GH6+CBM2 (1): XfasM23_0553 [ACB91997.1]
GH18 (1): XfasM23_1926 [ACB93326.1]
GH20 (1): XfasM23_1927 [ACB93327.1]
GH23 (2): XfasM23_1881 [ACB93281.1]; XfasM23_0633 [ACB92075.1]
GH24 (2): XfasM23_1178 [ACB92606.1]; XfasM23_1053 [ACB92481.1]
GH25 (1): XfasM23_1494 (probable fragment) [ACB92904.1]
GH28 (1): XfasM23_1570 [ACB92978.1]
GH29 (2): XfasM23_0072 [ACB91529.1]; XfasM23_2169 [ACB93565.1]
GH35 (1): XfasM23_1933 [ACB93332.1]
GH92 (1): XfasM23_1932 [ACB93331.1]
GH103 (1): XfasM23_1315 [ACB92736.1]
GH144 (1): XfasM23_1551 [ACB92959.1]
GH186 (1): XfasM23_2144 [ACB93540.1]
GHnc (3): XfasM23_1434 [ACB92847.1]; XfasM23_2236 (fragment) [ACB93629.1]; XfasM23_1316 [ACB92737.1]
GT2 (6): XfasM23_0862 [ACB92298.1]; XfasM23_1397 [ACB92815.1]; XfasM23_1217 [ACB92645.1]; XfasM23_0132 [ACB91589.1]; XfasM23_1219 [ACB92647.1]; XfasM23_1229 [ACB92657.1]
GT4 (5): XfasM23_1898 [ACB93298.1]; XfasM23_1477 [ACB92888.1]; XfasM23_0068 [ACB91525.1]; XfasM23_0723 [ACB92164.1]; XfasM23_1904 [ACB93304.1]
GT4+GT4 (2): XfasM23_1631 [ACB93038.1]; XfasM23_1896 [ACB93296.1]
GT9 (1): XfasM23_1293 [ACB92714.1]
GT19 (1): XfasM23_0318 [ACB91766.1]
GT26 (1): XfasM23_1473 [ACB92884.1]
GT28 (1): XfasM23_1969 [ACB93368.1]
GT30 (1): XfasM23_0071 [ACB91528.1]
GT51 (4): XfasM23_1899 [ACB93299.1]; XfasM23_1147 [ACB92575.1]; XfasM23_1366 [ACB92784.1]; XfasM23_1790 [ACB93193.1]
GT70 (1): XfasM23_1474 [ACB92885.1]
GT119 (2): XfasM23_1970 [ACB93369.1]; XfasM23_0591 [ACB92035.1]
GT121 (2): XfasM23_0861 [ACB92297.1]; XfasM23_0069 [ACB91526.1]
CE9 (1): XfasM23_0719 [ACB92160.1]
CE11 (1): XfasM23_1962 [ACB93361.1]
CBM32 (1): XfasM23_1547 [ACB92955.1]
CBM50 (1): XfasM23_1866 [ACB93266.1]